allantoin degradation to ureidoglycolate I (urea producing)

Organism: Zea mays Ms71
Source: MaizeGDB_E2P2_Ms71 E2P2 pathway table (computationally predicted pathway/genome database)

Reactions in order:
1. (S)-(+)-allantoin + H2O => H+ + allantoate (EC 3.5.2.5; ALLANTOINASE-RXN)
   enzyme: allantoinase, encoded by Zm00035ab141840, Zm00035ab451140
2. H2O + allantoate => (S)-ureidoglycolate + urea (EC 3.5.3.4; ALLANTOICASE-RXN)
   no enzyme is linked to this step in the database

Genes (2): Zm00035ab141840, Zm00035ab451140

Identifier: PWY-5697
Pathway class: Allantoin Degradation
Evidence in the reference record: computational

Summary (from the reference record of this pathway):
Many organisms that degrade (S)-(+)-allantoin do so with the concomitant production of urea. There are two steps in which urea can form during allantoin degradation, and the first of them is the conversion of allantoate to (S)-ureidoglycolate (other organisms can perform this conversion with production of ammonia, see allantoin degradation to ureidoglycolate II (ammonia producing)). The enzyme responsible for this reaction is allantoicase, also known as allantoate amidinohydrolase. The urea that is formed is usually broken down to ammonia, either directly, by the enzyme urease, or in two steps, via the intermediate urea-1-carboxylate (see Urea Degradation).
